AGORA2 Lactobacillus vaccinostercus DSM 20634: Arginine and proline metabolism
Organism: Lactobacillus vaccinostercus DSM 20634
16 reactions and 19 genes.
Reactions are grouped by the subsystem they have in other AGORA2 strains.

1. 5-deoxyadenosine nuclosidase (5DOAN)
   5-Deoxyadenosine + Water => 5-deoxyribose + Adenine  (cytoplasm)

2. acetylornithine transaminase (ACOTA), EC 2.6.1.11
   N(2)-acetyl-L-ornithine + 2-Oxoglutarate <=> 2-acetamido-5-oxopentanoate + L-glutamate  (cytoplasm)
   Genes: FC26_RS07055

3. glutamate 5-kinase (GLU5K), EC 2.7.2.11
   ATP + L-glutamate => ADP + L-Glutamate 5-phosphate  (cytoplasm)
   Genes: FC26_RS03675

4. Glutamate-5-semialdehyde dehydrogenase, reversible (G5SDr), EC 1.2.1.41
   L-Glutamate 5-phosphate + proton + Nicotinamide adenine dinucleotide phosphate - reduced <=> L-Glutamate 5-semialdehyde + Nicotinamide adenine dinucleotide phosphate + hydrogenphosphate  (cytoplasm)
   Genes: FC26_RS03670

5. ornithine transacetylase (ORNTAC), EC 2.3.1.35
   N(2)-acetyl-L-ornithine + L-glutamate <=> N-acetyl-L-glutamate(2-) + Ornithine  (cytoplasm)
   Genes: FC26_RS07065

6. acetylglutamate kinase (ACGK), EC 2.7.2.8
   N-acetyl-L-glutamate(2-) + ATP => N-acetyl-L-gamma-glutamyl phosphate(3-) + ADP  (cytoplasm)
   Genes: FC26_RS07060

7. allophanate hydrolase (ALPHNH), EC 3.5.1.54
   Allophanate + Water + 3 proton => 2 Carbon dioxide + 2 Ammonium  (cytoplasm)
   Genes: FC26_RS02525 and FC26_RS02530

8. amidase (AMID), EC 3.5.1.4
   4-Guanidinobutanamide + Water => 4-Guanidinobutanoate + Ammonium  (cytoplasm)
   Genes: FC26_RS07360

9. amidase (AMID2), EC 3.5.1.4
   Water + 2-Phenylacetamide => Ammonium + phenylacetate  (cytoplasm)
   Genes: FC26_RS07360

10. amidase (AMID4), EC 3.5.1.4
   Acetamide + Water => Acetate + Ammonium  (cytoplasm)
   Genes: FC26_RS07360

11. amidase (AMID5), EC 3.5.1.4
   Acrylamide + Water => acrylate + Ammonium  (cytoplasm)
   Genes: FC26_RS07360

12. L-Erythro-4-Hydroxyglutamate:2-Oxoglutarate Aminotransferase (EHGLAT), EC 2.6.1.1
   2-Oxoglutarate + erythro-4-hydroxy-L-glutamate(1-) => 4-hydroxy-2-oxoglutarate(2-) + L-glutamate  (cytoplasm)
   Genes: FC26_RS07095 or FC26_RS11805 or FC26_RS02890 or FC26_RS06170 or FC26_RS12220 or FC26_RS07185 or FC26_RS07505 or FC26_RS09570

13. 2-dehydro-3-deoxy-phosphogluconate aldolase (DDPGA), EC 4.1.2.14
   4-hydroxy-2-oxoglutarate(2-) <=> glyoxylate + Pyruvate  (cytoplasm)
   Genes: FC26_RS02545 and FC26_RS02545

14. methylthioadenosine nucleosidase (MTAN), EC 3.2.2.16
   5-Methylthioadenosine + Water => 5-Methylthio-D-ribose + Adenine  (cytoplasm)
   Genes: FC26_RS02035 and FC26_RS02035

15. L-ProlineNADP+ 5-oxidoreductase (P5CRyr), EC 1.5.1.2
   Nicotinamide adenine dinucleotide phosphate + L-proline <=> 1-Pyrroline-5-carboxylate + 2 proton + Nicotinamide adenine dinucleotide phosphate - reduced  (cytoplasm)
   Genes: FC26_RS10590

16. L-ProlineNAD+ 5-Oxidoreductase (PRO1x), EC 1.5.1.2, 1.5.99.8
   Nicotinamide adenine dinucleotide + L-proline => 1-Pyrroline-5-carboxylate + 2 proton + Nicotinamide adenine dinucleotide - reduced  (cytoplasm)
   Genes: FC26_RS10590